PRPP biosynthesis I

Organism: Coccomyxa subellipsoidea C-169
Source: CsubellipsoideaCyc 1.0 (computationally predicted pathway/genome database)

Reaction steps:
1. D-ribose 5-phosphate + ATP => H+ + 5-phospho-α-D-ribose 1-diphosphate + AMP (EC 2.7.6.1; PRPPSYN-RXN)
   enzyme: ribose-phosphate diphosphokinase, encoded by 20575, 16861; evidence: computational

Genes (2): 20575, 16861

Identifier: PWY0-662
Synonyms: 5-phosphoribosyl 1-pyrophosphate biosynthesis
Pathway class: PRPP Biosynthesis
Evidence: computational

Summary:
Supporting evidence for this pathway in Coccomyxa subellipsoidea C-169: This pathway is on the list of Common Viridiplantae Pathways, which includes pathways that are thought to be present in all or most Viridiplantae species including algae. 

Summary from MetaCyc:

5-phospho-α-D-ribose 1-diphosphate may be synthesized from ribose 5-phosphate by ribose-phosphate diphosphokinase or, alternately, by the the enzymes phosphopentomutase, ribose 1-phosphokinase (putative), and ribose 1,5-bisphosphokinase [PMID 12700258]. Under conditions when xanthosine phosphorylase is produced, that enzyme can supply α-D-ribose-1-phosphate to this second pathway [PMID 12700258].
